A KEGG organism pathway
Organism: Luteolibacter ambystomatis (Prokaryotes > Bacteria > Verrucomicrobiota > Luteolibacter)
Derived from the reference map by orthology, which does not show that the pathway is active here.

Reactions:
L-Selenocysteine => L-Alanine + Hydrogen selenide. L-Selenocysteine + Reduced acceptor <=> Hydrogen selenide + L-Alanine + Acceptor (R03599, EC 4.4.1.16). Catalysed by cysteine desulfurase / selenocysteine lyase: KBB96_05435, KBB96_07255.
Selenate => Adenylyl selenate. ATP + Selenate <=> Diphosphate + Adenylyl selenate (R04929, EC 2.7.7.4). Catalysed by sulfate adenylyltransferase subunit 1: cysN (KBB96_15360); sulfate adenylyltransferase subunit 2: cysD (KBB96_15370).
L-Selenocysteine => L-Selenocystathionine. O-Phosphorylhomoserine + L-Selenocysteine <=> L-Selenocystathionine + Orthophosphate (R04944, EC 2.5.1.48). Catalysed by cystathionine gamma-synthase: KBB96_04805.
L-Selenocystathionine => Selenohomocysteine. L-Selenocystathionine + H2O <=> Selenohomocysteine + Ammonia + Pyruvate (R04941, EC 4.4.1.13). Catalysed by cysteine-S-conjugate beta-lyase: KBB96_05425.
Selenohomocysteine => L-Selenomethionine. Selenohomocysteine + 5-Methyltetrahydropteroyltri-L-glutamate <=> L-Selenomethionine + Tetrahydropteroyltri-L-glutamate (R09365, EC 2.1.1.13, 2.1.1.14). Catalysed by 5-methyltetrahydrofolate--homocysteine methyltransferase: metH (KBB96_12690); 5-methyltetrahydropteroyltriglutamate--homocysteine methyltransferase: metE (KBB96_04275).
L-Selenomethionine => Selenomethionyl-tRNA(Met). ATP + L-Selenomethionine + tRNA(Met) <=> AMP + Diphosphate + Selenomethionyl-tRNA(Met) (R04773, EC 6.1.1.10). Catalysed by methionyl-tRNA synthetase: KBB96_01320.
L-Selenocysteine => L-Selenocystathionine. O-Succinyl-L-homoserine + L-Selenocysteine <=> L-Selenocystathionine + Succinate (R04946, EC 2.5.1.48). Catalysed by cystathionine gamma-synthase: KBB96_04805.
Selenite => Hydrogen selenide. Hydrogen selenide + 3 NADP+ + 3 H2O <=> Selenite + 3 NADPH + 5 H+ (R03596, EC 1.8.1.9). Catalysed by thioredoxin reductase (NADPH): trxB (KBB96_00690).
Methylselenic acid => Methaneselenol. 2 NADPH + 2 H+ + Methylselenic acid <=> 2 NADP+ + 2 H2O + Methaneselenol (R09372, EC 1.8.1.9). Catalysed by thioredoxin reductase (NADPH): trxB.

Name of this pathway: Selenocompound metabolism - Luteolibacter ambystomatis
KEGG pathway lamb00450
Class: Metabolism > Metabolism of other amino acids
